Organism: Rattus norvegicus (translated from human by orthology)
Evidence: text mining, prediction, high-throughput screens or automatic expansion of pathway diagrams; not curated as such by hand

Text-mined or predicted regulation:
1. Transcription factors without a cited paper, each regulates transcription of [this gene product]: A0A8I5ZMQ8, Egr1, Esr1, Ets1, Gata2, Hnf4a, Prdm14, Spi1, Zfp263 [PAZAR, DoRothEA confidence D]; A6HIJ2, Arid2, Elf5, Maf, Nfkb2, Nr1h2, Nrf1, Relb, Runx3, Sox13 [ReMap, DoRothEA confidence D]; A6IXY6, A6K7B1 [ENCODE-proximal]; Foxa1 [ENCODE-proximal, PAZAR, DoRothEA confidence D]; Nfkb1 [ARACNe-GTEx, ReMap, DoRothEA confidence C]

Target: Tmem123
Identifier: Q5HZB0
Protein name: Porimin